succinate to cytochrome bd oxidase electron transfer

Organism: Lactococcus lactis 1064-C11
Source: Lactococcus_lactis_1064_C11_PGDB PathoLogic 1.0 (computationally predicted pathway/genome database)

Identifier: PWY0-1353
Pathway class: Aerobic Respiration; Electron Transfer Chains
Evidence: computational

Steps:
1. a ubiquinone + succinate [in] => a ubiquinol + fumarate [in] (EC 1.3.5.1; SUCCINATE-DEHYDROGENASE-UBIQUINONE-RXN)
   enzyme: Fumarate reductase flavoprotein subunit, encoded by fccA (PPHIGDPK_00199)
2. 2 ubiquinol + dioxygen [in] + 4 H+ [in] => 2 ubiquinone + 4 H+ [out] + 2 H2O [in] (EC 7.1.1.7; RXN0-5266)
   enzyme: Cytochrome bd-I ubiquinol oxidase subunit 2, encoded by cydB (PPHIGDPK_02093)
   enzyme: Cytochrome bd ubiquinol oxidase subunit 1, encoded by cydA (PPHIGDPK_02094)

Genes (3): fccA, cydB, cydA
